Organism: Myotis lucifugus. Proteins placed by automatic annotation (unreviewed entries).

Member: 1-acylglycerophosphocholine O-acyltransferase (EC 2.3.1.23); 1-acylglycerol-3-phosphate O-acyltransferase (EC 2.3.1.51); 1-alkylglycerophosphocholine O-acetyltransferase (EC 2.3.1.67); plasmalogen synthase (EC 2.3.1.25). Genes: LPCAT2 (G1P1G5)
  a 1-acyl-sn-glycero-3-phosphocholine + an acyl-CoA = a 1,2-diacyl-sn-glycero-3-phosphocholine + CoA [RHEA:12937]
  1-hexadecanoyl-sn-glycero-3-phosphocholine + (9Z)-octadecenoyl-CoA = 1-hexadecanoyl-2-(9Z-octadecenoyl)-sn-glycero-3-phosphocholine + CoA [RHEA:35991]
  a 1-acyl-sn-glycero-3-phosphate + an acyl-CoA = a 1,2-diacyl-sn-glycero-3-phosphate + CoA [RHEA:19709]
  a 1-O-alkyl-sn-glycero-3-phosphocholine + acetyl-CoA = a 1-O-alkyl-2-acetyl-sn-glycero-3-phosphocholine + CoA [RHEA:18461]
  a 1-O-(1Z-alkenyl)-sn-glycero-3-phosphocholine + an acyl-CoA = a 1-O-(1Z-alkenyl)-2-acyl-sn-glycero-3-phosphocholine + CoA [RHEA:10344]
  1-O-hexadecyl-sn-glycero-3-phosphocholine + acetyl-CoA = 1-O-hexadecyl-2-acetyl-sn-glycero-3-phosphocholine + CoA [RHEA:37719]
  1-hexadecanoyl-sn-glycero-3-phosphocholine + acetyl-CoA = 1-hexadecanoyl-2-acetyl-sn-glycero-3-phosphocholine + CoA [RHEA:37703]
  1-hexadecanoyl-sn-glycero-3-phosphate + (9Z)-octadecenoyl-CoA = 1-hexadecanoyl-2-(9Z-octadecenoyl)-sn-glycero-3-phosphate + CoA [RHEA:33187]
  1-(9Z-octadecenoyl)-sn-glycero-3-phosphate + (9Z)-octadecenoyl-CoA = 1,2-di-(9Z-octadecenoyl)-sn-glycero-3-phosphate + CoA [RHEA:37131]
  1-octadecanoyl-sn-glycero-3-phosphocholine + acetyl-CoA = 1-octadecanoyl-2-acetyl-sn-glycero-3-phosphocholine + CoA [RHEA:37707]
  1-octadecanoyl-sn-glycero-3-phosphate + (9Z)-octadecenoyl-CoA = 1-octadecanoyl-2-(9Z-octadecenoyl)-sn-glycero-3-phosphate + CoA [RHEA:37163]
  1-(9Z-octadecenoyl)-sn-glycero-3-phosphate + tetradecanoyl-CoA = 1-(9Z)-octadecenoyl-2-tetradecanoyl-sn-glycero-3-phosphate + CoA [RHEA:37171]
  1-(9Z-octadecenoyl)-sn-glycero-3-phosphate + hexadecanoyl-CoA = 1-(9Z)-octadecenoyl-2-hexadecanoyl-sn-glycero-3-phosphate + CoA [RHEA:37143]
  heptadecanoyl-CoA + 1-(9Z-octadecenoyl)-sn-glycero-3-phosphate = 1-(9Z)-octadecenoyl-2-heptadecanoyl-sn-glycero-3-phosphate + CoA [RHEA:37155]
  nonadecanoyl-CoA + 1-(9Z-octadecenoyl)-sn-glycero-3-phosphate = 1-(9Z)-octadecenoyl-2-nonadecanoyl-sn-glycero-3-phosphate + CoA [RHEA:37595]
  1-(9Z-octadecenoyl)-sn-glycero-3-phosphate + (9Z,12Z)-octadecadienoyl-CoA = 1-(9Z)-octadecenoyl-2-(9Z,12Z)-octadecadienoyl-sn-glycero-3-phosphate + CoA [RHEA:37159]
  1-O-octadecyl-sn-glycero-3-phosphocholine + (5Z,8Z,11Z,14Z)-eicosatetraenoyl-CoA = 1-O-octadecyl-2-(5Z,8Z,11Z,14Z)-eicosatetraenoyl-sn-glycero-3-phosphocholine + CoA [RHEA:37747]
  a 1-O-(1Z-alkenyl)-sn-glycero-3-phosphocholine + acetyl-CoA = 1-O-(1Z)-alkenyl-2-acetyl-sn-glycero-3-phosphocholine + CoA [RHEA:37711]
  pentadecanoyl-CoA + 1-(9Z-octadecenoyl)-sn-glycero-3-phosphate = 1-(9Z)-octadecenoyl-2-pentadecanoyl-sn-glycero-3-phosphate + CoA [RHEA:37175]
  1-O-octadecyl-sn-glycero-3-phosphocholine + acetyl-CoA = 1-O-octadecyl-2-acetyl-sn-glycero-3-phosphocholine + CoA [RHEA:37699]
  1-heptadecanoyl-sn-glycero-3-phosphate + (9Z)-octadecenoyl-CoA = 1-heptadecanoyl-2-(9Z)-octadecenoyl-sn-glycero-3-phosphate + CoA [RHEA:37151]
Member: 1-acylglycerophosphocholine O-acyltransferase (EC 2.3.1.23); 1-acylglycerol-3-phosphate O-acyltransferase (EC 2.3.1.51); 1-alkylglycerophosphocholine O-acetyltransferase (EC 2.3.1.67); plasmalogen synthase (EC 2.3.1.25). Genes: LPCAT1 (G1PSY7)
  a 1-acyl-sn-glycero-3-phosphocholine + an acyl-CoA = a 1,2-diacyl-sn-glycero-3-phosphocholine + CoA [RHEA:12937]
  1-hexadecanoyl-sn-glycero-3-phosphocholine + (9Z)-octadecenoyl-CoA = 1-hexadecanoyl-2-(9Z-octadecenoyl)-sn-glycero-3-phosphocholine + CoA [RHEA:35991]
  (9Z,12Z)-octadecadienoyl-CoA + 1-hexadecanoyl-sn-glycero-3-phosphocholine = 1-hexadecanoyl-2-(9Z,12Z-octadecadienoyl)-sn-glycero-3-phosphocholine + CoA [RHEA:35995]
  a 1-acyl-sn-glycero-3-phosphate + an acyl-CoA = a 1,2-diacyl-sn-glycero-3-phosphate + CoA [RHEA:19709]
  a 1-O-alkyl-sn-glycero-3-phosphocholine + acetyl-CoA = a 1-O-alkyl-2-acetyl-sn-glycero-3-phosphocholine + CoA [RHEA:18461]
  1-hexadecanoyl-sn-glycero-3-phosphocholine + acetyl-CoA = 1-hexadecanoyl-2-acetyl-sn-glycero-3-phosphocholine + CoA [RHEA:37703]
  1-(9Z-octadecenoyl)-sn-glycero-3-phosphocholine + hexadecanoyl-CoA = 1-(9Z-octadecenoyl)-2-hexadecanoyl-sn-glycero-3-phosphocholine + CoA [RHEA:37383]
  dodecanoyl-CoA + 1-hexadecanoyl-sn-glycero-3-phosphocholine = 1-hexadecanoyl-2-dodecanoyl-sn-glycero-3-phosphocholine + CoA [RHEA:37515]
  1-octadecanoyl-sn-glycero-3-phosphocholine + hexadecanoyl-CoA = 1-octadecanoyl-2-hexadecanoyl-sn-glycero-3-phosphocholine + CoA [RHEA:37527]
  1-O-hexadecyl-sn-glycero-3-phosphocholine + acetyl-CoA = 1-O-hexadecyl-2-acetyl-sn-glycero-3-phosphocholine + CoA [RHEA:37719]
  a 1-O-(1Z-alkenyl)-sn-glycero-3-phosphocholine + an acyl-CoA = a 1-O-(1Z-alkenyl)-2-acyl-sn-glycero-3-phosphocholine + CoA [RHEA:10344]
  1-tetradecanoyl-sn-glycero-3-phosphocholine + hexadecanoyl-CoA = 1-tetradecanoyl-2-hexadecanoyl-sn-glycero-3-phosphocholine + CoA [RHEA:37655]
  1-dodecanoyl-sn-glycero-3-phosphocholine + hexadecanoyl-CoA = 1-dodecanoyl-2-hexadecanoyl-sn-glycero-3-phosphocholine + CoA [RHEA:37511]
  1-hexadecanoyl-sn-glycero-3-phosphocholine + hexadecanoyl-CoA = 1,2-dihexadecanoyl-sn-glycero-3-phosphocholine + CoA [RHEA:35983]
  (4Z,7Z,10Z,13Z,16Z,19Z)-docosahexaenoyl-CoA + 1-hexadecanoyl-sn-glycero-3-phosphocholine = 1-hexadecanoyl-2-(4Z,7Z,10Z,13Z,16Z,19Z-docosahexaenoyl)-sn-glycero-3-phosphocholine + CoA [RHEA:37475]
  a 1-acyl-sn-glycero-3-phosphocholine + hexadecanoyl-CoA = 1-acyl-2-hexadecanoyl-sn-glycero-3-phosphocholine + CoA [RHEA:37803]
  1-acyl-sn-glycero-3-phospho-(1'-sn-glycerol) + an acyl-CoA = a 1,2-diacyl-sn-glycero-3-phospho-(1'-sn-glycerol) + CoA [RHEA:33203]
  octanoyl-CoA + 1-hexadecanoyl-sn-glycero-3-phosphocholine = 1-hexadecanoyl-2-octanoyl-sn-glycero-3-phosphocholine + CoA [RHEA:37859]
  tetradecanoyl-CoA + 1-hexadecanoyl-sn-glycero-3-phosphocholine = 1-hexadecanoyl-2-tetradecanoyl-sn-glycero-3-phosphocholine + CoA [RHEA:37867]
  decanoyl-CoA + 1-hexadecanoyl-sn-glycero-3-phosphocholine = 1-hexadecanoyl-2-decanoyl-sn-glycero-3-phosphocholine + CoA [RHEA:37863]
  a 1-O-(1Z-alkenyl)-sn-glycero-3-phosphocholine + hexadecanoyl-CoA = 1-O-(1Z)-alkenyl-2-hexadecanoyl-sn-glycero-3-phosphocholine + CoA [RHEA:37819]
  a 1-acyl-sn-glycero-3-phosphate + hexadecanoyl-CoA = 1-acyl-2-hexadecanoyl-sn-glycero-3-phosphate + CoA [RHEA:33315]
  1-O-hexadecyl-sn-glycero-3-phosphocholine + hexadecanoyl-CoA = 1-O-hexadecyl-2-hexadecanoyl-sn-glycero-3-phosphocholine + CoA [RHEA:37811]
  eicosanoyl-CoA + 1-hexadecanoyl-sn-glycero-3-phosphocholine = 1-hexadecanoyl-2-eicosanoyl-sn-glycero-3-phosphocholine + CoA [RHEA:43264]
  1-O-octadecyl-sn-glycero-3-phosphocholine + hexadecanoyl-CoA = 1-O-octadecyl-2-hexadecanoyl-sn-glycero-3-phosphocholine + CoA [RHEA:37839]
  1-acyl-sn-glycero-3-phospho-(1'-sn-glycerol) + hexadecanoyl-CoA = 1-acyl-2-hexadecanoyl-sn-glycero-3-phospho-(1'-sn-glycerol) + CoA [RHEA:37807]
  1-eicosanoyl-sn-glycero-3-phosphocholine + hexadecanoyl-CoA = 1-eicosanoyl-2-hexadecanoyl-sn-glycero-3-phosphocholine + CoA [RHEA:37843]
  1-hexadecanoyl-sn-glycero-3-phospho-(1'-sn-glycerol) + hexadecanoyl-CoA = 1,2-dihexadecanoyl-sn-glycero-3-phospho-(1'-sn-glycerol) + CoA [RHEA:35851]
  hexanoyl-CoA + 1-hexadecanoyl-sn-glycero-3-phosphocholine = 1-hexadecanoyl-2-hexanoyl-sn-glycero-3-phosphocholine + CoA [RHEA:37855]
Member: phosphatidate phosphatase (EC 3.1.3.4); diacylglycerol diphosphate phosphatase (EC 3.6.1.75). Genes: PLPP5 (G1PG55), PLPP4 (G1Q3S2)
  a 1,2-diacyl-sn-glycero-3-phosphate + H2O = a 1,2-diacyl-sn-glycerol + phosphate [RHEA:27429]
  1-(9Z-octadecenoyl)-sn-glycero-3-phosphate + H2O = 1-(9Z-octadecenoyl)-sn-glycerol + phosphate [RHEA:39835]
  a 1,2-diacyl-sn-glycerol 3-diphosphate + H2O = a 1,2-diacyl-sn-glycero-3-phosphate + phosphate + H(+) [RHEA:27449]
  1,2-dioctanoyl-sn-glycero-3-diphosphate + H2O = 1,2-dioctanoyl-sn-glycero-3-phosphate + phosphate + H(+) [RHEA:42856]
  1,2-dioctanoyl-sn-glycero-3-phosphate + H2O = 1,2-dioctanoyl-sn-glycerol + phosphate [RHEA:42860]
Member: phosphatidate phosphatase (EC 3.1.3.4); diacylglycerol diphosphate phosphatase (EC 3.6.1.75); 2-lysophosphatidate phosphatase (EC 3.1.3.106). Genes: PLPP1 (G1NUZ6)
  a 1,2-diacyl-sn-glycero-3-phosphate + H2O = a 1,2-diacyl-sn-glycerol + phosphate [RHEA:27429]
  N-(octanoyl)-sphing-4-enine-1-phosphate + H2O = N-octanoylsphing-4-enine + phosphate [RHEA:62040]
  sphing-4-enine 1-phosphate + H2O = sphing-4-enine + phosphate [RHEA:27518]
  (9Z)-octadecenoyl-sn-glycero-3-phosphate + H2O = (9Z-octadecenoyl)-glycerol + phosphate [RHEA:50884]
  N-(9Z-octadecenoyl)-ethanolamine phosphate + H2O = N-(9Z-octadecenoyl) ethanolamine + phosphate [RHEA:62160]
  a monoacyl-sn-glycero-3-phosphate + H2O = a monoacylglycerol + phosphate [RHEA:46736]
  1,2-di-(9Z-octadecenoyl)-sn-glycero-3-phosphate + H2O = 1,2-di-(9Z-octadecenoyl)-sn-glycerol + phosphate [RHEA:43244]
  an N-acylsphing-4-enine 1-phosphate + H2O = an N-acylsphing-4-enine + phosphate [RHEA:33743]
  1,2-dihexadecanoyl-sn-glycero-3-phosphate + H2O = 1,2-dihexadecanoyl-sn-glycerol + phosphate [RHEA:43236]
  1-(9Z-octadecenoyl)-sn-glycero-3-phosphate + H2O = 1-(9Z-octadecenoyl)-sn-glycerol + phosphate [RHEA:39835]
  a 1,2-diacyl-sn-glycerol 3-diphosphate + H2O = a 1,2-diacyl-sn-glycero-3-phosphate + phosphate + H(+) [RHEA:27449]
  a 1-acyl-sn-glycero-3-phosphate + H2O = a 1-acyl-sn-glycerol + phosphate [RHEA:33155]
  1-hexadecanoyl-2-(9Z-octadecenoyl)-sn-glycero-3-phosphate + H2O = 1-hexadecanoyl-2-(9Z-octadecenoyl)-sn-glycerol + phosphate [RHEA:41255]
Other members. Genes: LOC102420989 (G1PWD3)

Pathway: phospholipid metabolism (lipid metabolism) in Myotis lucifugus.
